LPS lipid A biosynthesis in Taishania pollutisoli

Class: Bacterial outer membrane biogenesis. Proteins placed by automatic annotation (unreviewed entries).

Member: UDP-3-O-(3-hydroxymyristoyl)glucosamine N-acyltransferase (EC 2.3.1.191). Genes: lpxD (H9Y05_01690, A0A8J6PHS6)
  a UDP-3-O-[(3R)-3-hydroxyacyl]-alpha-D-glucosamine + a (3R)-hydroxyacyl-[ACP] = a UDP-2-N,3-O-bis[(3R)-3-hydroxyacyl]-alpha-D-glucosamine + holo-[ACP] + H(+) [RHEA:53836]
Member: lipid-A-disaccharide synthase (EC 2.4.1.182). Genes: lpxB (H9Y05_08025, A0A8J6PIU9)
  a lipid X + a UDP-2-N,3-O-bis[(3R)-3-hydroxyacyl]-alpha-D-glucosamine = a lipid A disaccharide + UDP + H(+) [RHEA:67828]
